Organism: Mus musculus
Category: Signaling
Propagated by homology from PW000451

Description
PGD is the major prostanoid released from human mast cells upon immunological challenge. Prostaglandin D2 (PGD2) can trigger asthmatic responses by acting as a cell-derived mediator in mice. The PGD receptor activates G(s) proteins which lead to the activation of adenylyl cyclase which produces the secondary messenger cAMP. cAMP activates PKA (protein kinase A) which phosphorylates downstream effectors that lead to a specific cellular response.

Reactions
1. Unknown + Adenylate cyclase type 2 (Adcy2) => Unknown + Adenylate cyclase type 2 (Adcy2) (the change is not specified); in Cell Membrane
2. Transport: Prostaglandin D2 [Extracellular Space] => Prostaglandin D2 [Cytosol]; transporter: Prostaglandin D2 receptor (Ptgdr)
3. Adenosine triphosphate => Pyrophosphate + cAMP; catalysed by Adenylate cyclase type 2 (Adcy2); EC 4.6.1.1; in Cytosol
4. cAMP => cAMP-dependent protein kinase catalytic subunit beta (Prkacb) + cAMP; catalysed by cAMP-dependent protein kinase catalytic subunit beta (Prkacb); EC 2.7.11.11; in Cytosol

Regulation
Activation (+): Vasodilation; cAMP [Cytosol]
Activation (+): Asthmatic Response; cAMP [Cytosol]

Linked pathways
Vasodilation; Asthmatic Response

Proteins
Adenylate cyclase type 2 (Adcy2, Q80TL1); Prostaglandin D2 receptor (Ptgdr, Q8CCM3); cAMP-dependent protein kinase catalytic subunit beta (Prkacb, Q3UTH5)

Metabolites
Adenosine triphosphate; Prostaglandin D2; Pyrophosphate; cAMP

Pathway: Intracellular Signalling Through PGD2 receptor and Prostaglandin D2 (SMP0107986, PW109027)